A KEGG organism pathway
Organism: Mycobacteroides abscessus subsp. massiliense CCUG 48898 = JCM 15300 (Prokaryotes > Bacteria > Actinomycetota > Mycobacteroides)
Projected from a reference pathway through KEGG orthologs, so not all of it need apply to this organism.

## Genes
- MMASJCM_2839: protein-export membrane protein SecD [K03072]
- MMASJCM_2838: protein-export membrane protein SecF [K03074]
- MMASJCM_3912: preprotein translocase subunit SecE [K03073]
- MMASJCM_2733: preprotein translocase subunit [K03075]
- MMASJCM_3799: preprotein translocase subunit SecY [K03076]
- MMASJCM_2840: preprotein translocase subunit YajC [K03210]
- MMASJCM_4947: putative inner membrane protein translocase [K03217]
- MMASJCM_2337: putative cytoplasm protein [K03070; EC 7.4.2.8]
- MMASJCM_3575: hypothetical protein [K03070; EC 7.4.2.8]
- MMASJCM_3246: signal recognition particle receptor protein [K03110]
- MMASJCM_3242: hypothetical protein [K03106; EC 3.6.5.4]
- MMASJCM_2138: twin-arginine translocation protein TatA [K03116]
- MMASJCM_1389: twin-arginine translocation protein TatB [K03117]
- MMASJCM_2139: twin-arginine translocation protein TatC [K03118]

Name of this pathway: Bacterial secretion system - Mycobacteroides abscessus subsp. massiliense CCUG 48898 = JCM 15300
KEGG pathway mabl03070
Class: Environmental Information Processing > Membrane transport

Gram-negative bacteria secrete a wide range of proteins whose functions include biogenesis of organelles, such as pilli and flagella, nutrient acquisition, virulence, and efflux of drugs and other toxins. Six distinct secretion systems have been shown to mediate protein export through the inner and outer membranes of Gram-negative bacteria. These pathways are highly conserved throughout the Gram-negative bacterial species. In Gram-positive bacteria, secreted proteins are commonly translocated across the single membrane by the Sec pathway or the two-arginine (Tat) pathway.
